EMBL GEMs Cellulosilyticum ruminicola JCM 14822: Glycolysis / Gluconeogenesis
Organism: Cellulosilyticum ruminicola JCM 14822
20 reactions and 29 genes.
The model file names no subsystems; reactions are grouped by the subsystem or pathway that their identifiers have in BiGG, VMH, KEGG or MetaCyc, so a group may be only a fragment of its pathway.

reaction | equation | compartment | EC | gene rule | PMID
Alcohol dehydrogenase (ethanol, NADP) | Ethanol + NADP+ <=> Acetaldehyde + H+ + NADPH | cytosol | 1.1.1.1, 1.1.1.184, 1.1.1.2 | WP_054743889.1 | -
Enolase | D-Glycerate 2-phosphate <=> H2O + Phosphoenolpyruvate | cytosol | 4.2.1.11 | WP_054743293.1 | -
Pyruvate kinase | ADP + H+ + Phosphoenolpyruvate => ATP + Pyruvate | cytosol | 2.7.1.40 | WP_054739542.1 or WP_054742986.1 or WP_083461470.1 or WP_083461473.1 | -
L-lactate dehydrogenase | L-Lactate + NAD+ <=> H+ + NADH + Pyruvate | cytosol | 1.1.1.27 | WP_054742589.1 | -
Phosphoenolpyruvate synthase | ATP + H2O + Pyruvate => AMP + 2 H+ + Phosphoenolpyruvate + Phosphate | cytosol | 2.7.9.2 | WP_054741291.1 | -
PEPCK re | GTP + Oxaloacetate => CO2 + GDP + Phosphoenolpyruvate | cytosol | 4.1.1.32 | WP_054740974.1 | -
Phosphoglycerate mutase | D-Glycerate 2-phosphate <=> 3-Phospho-D-glycerate | cytosol | 5.4.2.12 | WP_054742563.1 or WP_054742623.1 or WP_054743090.1 | -
Phosphoglycerate kinase | 3-Phospho-D-glycerate + ATP <=> 3-Phospho-D-glyceroyl phosphate + ADP | cytosol | 2.7.2.3 | WP_054742622.1 | -
Glyceraldehyde-3-phosphate dehydrogenase | Glyceraldehyde 3-phosphate + NAD+ + Phosphate <=> 3-Phospho-D-glyceroyl phosphate + H+ + NADH | cytosol | 1.2.1.59 | WP_054742621.1 | -
Fructose-bisphosphate aldolase | D-Fructose 1,6-bisphosphate <=> Dihydroxyacetone phosphate + Glyceraldehyde 3-phosphate | cytosol | 4.1.2.13 | WP_054740320.1 or WP_054741299.1 | -
Glucose-6-phosphate phosphatase | D-Glucose 6-phosphate + H2O => D-Glucose + Phosphate | cytosol | 3.1.3.9 | WP_054741487.1 | -
Hexokinase (D-glucose:ATP) | ATP + D-Glucose => ADP + D-Glucose 6-phosphate + H+ | cytosol | 2.7.1.2 | WP_054741611.1 or WP_054742871.1 | -
Glucose-6-phosphate isomerase | D-Glucose 6-phosphate <=> D-Fructose 6-phosphate | cytosol | 5.3.1.9 | WP_054742724.1 | -
Phosphofructokinase | ATP + D-Fructose 6-phosphate => ADP + D-Fructose 1,6-bisphosphate + H+ | cytosol | 2.7.1.11 | WP_054741533.1 or WP_054743163.1 | -
Phosphofructokinase (ppi-dependent | D-Fructose 6-phosphate + Diphosphate => D-Fructose 1,6-bisphosphate + H+ + Phosphate | cytosol | 2.7.1.90 | - | -
1,4-alpha-glucan branching enzyme (glycogen -> bglycogen) | Glycogen => Branching glycogen | cytosol | 2.4.1.18 | WP_054738573.1 | -
Glycogen phosphorylase | Branching glycogen + Phosphate => D-Glucose 1-phosphate | cytosol | 2.4.1.1 | WP_054739134.1 or WP_054739727.1 | -
Glucose-1-phosphate adenylyltransferase | ATP + D-Glucose 1-phosphate + H+ => ADPglucose + Diphosphate | cytosol | 2.7.7.27 | WP_054739054.1 or WP_054739056.1 | -
Glycogen synthase (ADPGlc) | ADPglucose => ADP + Glycogen + H+ | cytosol | 2.4.1.21 | WP_054742238.1 or WP_054743709.1 | -
Glycogen phosphorylase | Glycogen + Phosphate => D-Glucose 1-phosphate | cytosol | - | WP_054738573.1 or WP_054739134.1 or WP_054739727.1 | -